# LOC106300653 targets

Organism: Brassica oleracea
Source: PlantRegMap
Method: promoter motif matches that lie in conserved elements or pass the FunTFBS conservation filter

Targets with a functional binding site (FunTFBS) (12):
LOC106294712, LOC106300253, LOC106307309, LOC106308997, LOC106309952, LOC106312383, LOC106313862, LOC106316895, LOC106318768, LOC106335724, LOC106338558, LOC106342437

Targets with a motif in a conserved element (63):
LOC106344374, LOC106312277, LOC106307084, LOC106321117, LOC106301886, LOC106327671, LOC106298990, LOC106340606, LOC106343467, LOC106336997, LOC106296741, LOC106301711, LOC106297229, LOC106295754, LOC106319803, LOC106325551, LOC106305727, LOC106340674, LOC106312816, LOC106313025, LOC106312893, LOC106311605, LOC106328100, LOC106318266, LOC106315893,
LOC106311511, LOC106303284, LOC106313684, LOC106343678, LOC106308959, LOC106316642, LOC106340844, LOC106312134, LOC106340246, LOC106337387, LOC106331092, LOC106342263, LOC106314958, LOC106344081, LOC106337107, LOC106313318, LOC106342568, LOC106330982, LOC106336557, LOC106341747, LOC106342064, LOC106331702, LOC106337121, LOC106299377, LOC106340124,
LOC106329642, LOC106299542, LOC106317443, LOC106334678, LOC106325819, LOC106316123, LOC106295809, LOC106312811, LOC106301111, LOC106342988, LOC106298433, LOC106331291, LOC106292853

Product: homeobox-leucine zipper protein HDG1
